Protoheme biosynthesis in Photobacterium malacitanum

Class: Porphyrin-containing compound metabolism. Proteins placed by automatic annotation (unreviewed entries).

Sub-pathway: protoheme from protoporphyrin-IX
Step 1 of 1: protoporphyrin ferrochelatase (EC 4.98.1.1); coproporphyrin ferrochelatase (EC 4.99.1.9). Genes: hemH (PMAL9190_00804, A0A1Y6MB58)
  heme b + 2 H(+) = protoporphyrin IX + Fe(2+) [RHEA:22584]
  Fe-coproporphyrin III + 2 H(+) = coproporphyrin III + Fe(2+) [RHEA:49572]

Not placed at a step:
Other members. Genes: PMAL9190_03783 (A0A1Y6MQS4)
